Organism: Dibothriocephalus latus. Proteins placed by automatic annotation (unreviewed entries).

Sub-pathway: isopentenyl diphosphate from (R)-mevalonate
Step 1 of 3: mevalonate kinase (EC 2.7.1.36). Genes: DILT_LOCUS5992 (A0A3P7LVC8)
  (R)-mevalonate + ATP = (R)-5-phosphomevalonate + ADP + H(+) [RHEA:17065]

Not placed at a step:
Other members. Genes: DILT_LOCUS8783 (A0A3P7NXP8)

Pathway: isopentenyl diphosphate biosynthesis via mevalonate pathway (isoprenoid biosynthesis) in Dibothriocephalus latus.
